Hippo signaling pathway - fly - Anopheles coluzzii
KEGG pathway acoz04391
Organism: Anopheles coluzzii (Eukaryotes > Animals > Insects > Diptera)
The steps and any description are KEGG's general ones. This genome's genes are matched to them by orthology.
Only part of this genome's gene assignments is listed here.
Class: Environmental Information Processing > Signal transduction

## Interactions and regulation (reference wiring, genes placed by orthology)
* fj inhibits ds.
* ds binds ft.
* ft indirectly inhibits dachs.
* ft activates ex.
* dachs inhibits 120951168 [LATS1_2].
* 120951168 [LATS1_2] inhibits yki by phosphorylation.
* ex binds Mer.
* ex activates hpo.
* Mer activates sav.
* hpo activates 120951168 [LATS1_2] and mats by phosphorylation.
* 120954584 [CSNK1E] activates ft by phosphorylation.
* lft activates ft.
* l(2)gl inhibits aPKC.
* aPKC indirectly activates Rassf.
* Rassf inhibits hpo.
* egr activates wgn.
* wgn indirectly activates bsk.
* bsk indirectly inhibits 120951168 [LATS1_2].
* 120951068 [ACTB_G1] indirectly inhibits 120951168 [LATS1_2].
* Gug binds ft.
* app indirectly activates dachs.
* fj activates ft.
* 120949530 [TP63]/120953462 [TP63] activates hpo.
* The complex of yki + scalloped induces expression of dia, 120954940 [CCNE], Myc, ex, fj, crb, dally, wg, vn and 120955961 [KRN].
* crb binds crb.
* crb activates ex.
* jub inhibits sav and 120951168 [LATS1_2].
* l(2)gl indirectly inhibits yki.
* The complex of hth + yki induces expression of Myc.

## Genes
* dally (120953876): dally [K02306]
* wg (120957302): wingless-type MMTV integration site family, member 1 [K03209]
* Pp2A-29B (120955486): serine/threonine-protein phosphatase 2A regulatory subunit A [K03456]
* baz (120961100): partitioning defective protein 3 [K04237]
* tws (120951677): serine/threonine-protein phosphatase 2A regulatory subunit B [K04354]
* Myc (120959691): filaggrin [K04377]
* mts (120960053): serine/threonine-protein phosphatase 2A catalytic subunit [K04382; EC 3.1.3.16]
* hpo (120953481): serine/threonine kinase 3 [K04412]
* bsk (120954773): stress-activated protein kinase JNK isoform X1 [K04440; EC 2.7.11.24]
* Mad (120955609): mothers against decapentaplegic homolog 1 [K04676]
* Gug (120950001): mucin-19 isoform X1 [K05628]
* 120951068: actin-5C [K05692]
* aPKC (120959653): atypical protein kinase C iota type [K06069; EC 2.7.11.13]
* sdt (120951926): MAGUK p55 subfamily member 5 [K06091]
* par-6 (120955116): partitioning defective protein 6 [K06093]
* l(2)gl (120949336): lethal(2) giant larvae protein [K06094]
* 120954940: G1/S-specific cyclin-E1 [K06626]
* 14-3-3epsilon (120949757): 14-3-3 protein epsilon [K06630]
* mats (120953693): MOB kinase activator 1 [K06685]
* 120951168: serine/threonine-protein kinase LATS1/2 [K08791; EC 2.7.11.1]
* 120954584: casein kinase 1, epsilon [K08960; EC 2.7.11.1]
* scalloped (120948850): protein scalloped-like isoform X1 [K09448]
* Rassf (120950911): Ras association domain-containing protein 2/4 [K09851]
* 120949530: cellular tumor antigen p53-like [K10149]
* 120953462: uncharacterized protein LOC120953462 [K10149]
* dlg1 (120947683): disks large protein 1 [K12076]
* scrib (120953442): protein scribble [K16175]
* 14-3-3zeta (120953101): 14-3-3 protein beta/theta/zeta [K16197]
* ds (120957992): protocadherin-16/23 [K16507]
* ft (120955524): protocadherin Fat 4 [K16669]
* hth (120948957): homeobox protein homothorax isoform X1 [K16672]
* lft (120957677): LIX1-like protein [K16673]
* fj (120957309): four-jointed box protein 1 [K16674]
* app (120951735): palmitoyltransferase ZDHHC14/18 [K16675; EC 2.3.1.225]
* 120955499: lipoma-prefererred partner [K16676]
* dachs (120957156): dachs [K16677]
* egr (120949835): eiger [K16678]
* wgn (120953283): wengen [K16679]
* crb (120949483): protein crumbs [K16681]
* jub (120951719): LIM domain-containing protein [K16682]
* ex (120960086): protein expanded [K16683]
* Mer (120955702): merlin [K16684]
* sav (120953280): scaffold protein salvador [K16686]
* yki (120953900): transcriptional coactivator YAP1 [K16687]
* dia (120955948): diaphanous [K16688]
* vn (120961490): protein vein [K16690]
* 120955961: keren [K16691]
* Dlg5 (120955268): discs large protein 5 [K24050]
